# Galnt16
Organism: Rattus norvegicus (translated from human by orthology)
Identifier: F1LQN1

Regulation collected from pathway and interaction resources:
1. A0A0G2JSI8 regulates transcription of Galnt16 [HTRIdb; PMID 20610535]